Organism: Hyunsoonleella pacifica. Proteins placed by automatic annotation (unreviewed entries).

Member: tRNA (guanine(46)-N(7))-methyltransferase (EC 2.1.1.33). Genes: trmB (EYD46_11220, A0A4Q9FR15)
  guanosine(46) in tRNA + S-adenosyl-L-methionine = N(7)-methylguanosine(46) in tRNA + S-adenosyl-L-homocysteine [RHEA:42708]

Pathway: N(7)-methylguanine-tRNA biosynthesis (trna modification) in Hyunsoonleella pacifica.
